Organism: Calamus simplicifolius
Source: MapMan bin assignment (PLAZA 5.0)

Genes assigned to this bin (8):
CALSI_Maker00010780, CALSI_Maker00013742, CALSI_Maker00025061, CALSI_Maker00031965, CALSI_Maker00038069, CALSI_Maker00043530, CALSI_Maker00044803, CALSI_Maker00048316

MapMan bin: RNA biosynthesis > transcriptional regulation > transcription factor (PHD)
Identifier: 15.5.29
Parent bin: RNA biosynthesis > transcriptional regulation
